Gluconeogenesis in Daphoenositta chrysoptera

Class: Carbohydrate biosynthesis. Proteins placed by automatic annotation (unreviewed entries).

Member: phosphoenolpyruvate carboxykinase (GTP) (EC 4.1.1.32). Genes: Pck1 (DAPCHR_R03496, A0A7K6G2L5)
  oxaloacetate + GTP = phosphoenolpyruvate + GDP + CO2 [RHEA:10388]
  L-seryl-[protein] + GTP = O-phospho-L-seryl-[protein] + GDP + H(+) [RHEA:64020]
Member: fructose-bisphosphatase (EC 3.1.3.11). Genes: Fbp1 (DAPCHR_R04147, A0A7K6FK96), Fbp2 (DAPCHR_R04148, A0A7K6FL44)
  beta-D-fructose 1,6-bisphosphate + H2O = beta-D-fructose 6-phosphate + phosphate [RHEA:11064]
Member: glucose-6-phosphatase (EC 3.1.3.9). Genes: G6pc (DAPCHR_R00417, A0A7K6F7R1), G6pc2 (DAPCHR_R12534, A0A7K6FNF9)
  D-glucose 6-phosphate + H2O = D-glucose + phosphate [RHEA:16689]
Member: triose-phosphate isomerase (EC 5.3.1.1); methylglyoxal synthase (EC 4.2.3.3). Genes: Tpi1 (DAPCHR_R03189, A0A7K6FWE2)
  D-glyceraldehyde 3-phosphate = dihydroxyacetone phosphate [RHEA:18585]
  dihydroxyacetone phosphate = methylglyoxal + phosphate [RHEA:17937]
